PpGpp biosynthesis in Nostocoides australiense Ben110

Class: Purine metabolism. Proteins placed by automatic annotation (unreviewed entries).

Sub-pathway: ppGpp from GTP
Step 1 of 2: GTP diphosphokinase (EC 2.7.6.5). Genes: rsh (BN11_720002, W6K0R1)
  GTP + ATP = guanosine 3'-diphosphate 5'-triphosphate + AMP [RHEA:22088]
